# Tyrosine Biosynthesis (PW299404)

Organism: Alistipes putredinis DSM 17216
Category: Metabolic
Propagated by homology from PW000806

## Summary
Tyrosine is one of the amino acid used in protein synthesis. The tyrosine biosynthesis pathways is connected with the chorismate biosynthesis pathway. Chorismate biosynthesis produce the chorismate, which can further be converted to prephenate by T-protein. Combined with cofactor, NAD, prephenate has been further converted to 4-Hydroxyphenylpyruvic acid by T-protein with generated NADH and carbon dioxide. Tyrosine aminotransferase catalyzes 4-Hydroxyphenylpyruvic acid to tyrosine, and also converts glutamic acid to oxoglutaric acid. Tyrosine will be further catalyzed into various molecules such as 2-iminoacetate, p-Cresol, 5'Deoxyadenosine and L-Methionine; or it will be exported from cell via the lysine exporter.

## Proteins
3-deoxy-7-phosphoheptulonate synthase

## Genes in the diagram
ALIPUT_01744

## Compounds and other labels in the diagram
2-iminoacetate; 4-Hydroxyphenylpyruvic acid; 5'-Deoxyadenosine; Carbon dioxide; Chorismate; Hydrogen Ion; L-Glutamic acid; L-Methionine; L-Tyrosine; NAD; NADH; NADP; NADPH; O-Phosphotyrosine; Oxoglutaric acid; p-Cresol; Phosphate; Prephenate; Protein; S-Adenosylmethionine; Thiazole; Water